Coenzyme metabolism > chlorophyll metabolism > chlorophyll biosynthesis > Mg-protoporphyrin IX O-methyltransferase (CHLM)
Zea mays, MapMan bin assignment (MapMan store resource 537)

Identifier: 7.13.1.2
Parent bin: Coenzyme metabolism > chlorophyll metabolism > chlorophyll biosynthesis

Genes assigned to this bin (1):
- LOC100273426 (uncharacterized LOC100273426)
